Hydrogen sulfide biosynthesis in Geodermatophilus pulveris

Class: Sulfur metabolism. Proteins placed by automatic annotation (unreviewed entries).

Sub-pathway: sulfite from sulfate
Step 2 of 3: adenylyl-sulfate kinase (EC 2.7.1.25). Genes: cysC (SAMN06893096_10383, A0A239D9D2)
  adenosine 5'-phosphosulfate + ATP = 3'-phosphoadenylyl sulfate + ADP + H(+) [RHEA:24152]
